Organism: Pseudoglutamicibacter albus UMB0715, genome GCF_002871855.1 (Actinomycetota); 8 of 9 orthologous groups of one pathway present.

- FolE, GTP cyclohydrolase I (COG0302; EC 3.5.4.16): CJ193_RS04865 (WP_101630835.1, 199 aa)
  GTP + H2O = 7,8-dihydroneopterin 3'-triphosphate + formate + H(+)
- NIF3, GTP cyclohydrolase II (COG0327; EC 3.5.4.16): CJ193_RS00275 (WP_101629416.1, 287 aa)
  GTP + H2O = 7,8-dihydroneopterin 3'-triphosphate + formate + H(+)
- PhoA, Alkaline phosphatase (COG1785; EC 3.1.3.1): CJ193_RS02770 (WP_101630240.1, 521 aa), CJ193_RS02775 (WP_101630239.1, 67 aa)
  a phosphate monoester + H2O = an alcohol + phosphate
- FolB, Dihydroneopterin aldolase (COG1539; EC 4.1.2.25): CJ193_RS04855 (WP_101630825.1, 127 aa)
  7,8-dihydroneopterin = 6-hydroxymethyl-7,8-dihydropterin + glycolaldehyde
- FolK, 7,8-dihydro-6-hydroxymethylpterin-pyrophosphokinase (COG0801; EC 2.7.6.3): CJ193_RS04850 (WP_233430964.1, 231 aa)
  6-hydroxymethyl-7,8-dihydropterin + ATP = (7,8-dihydropterin-6-yl)methyl diphosphate + AMP + H(+)
- FolP, Dihydropteroate synthase (COG0294; EC 2.5.1.15): CJ193_RS04860 (WP_101630824.1, 308 aa)
  (7,8-dihydropterin-6-yl)methyl diphosphate + 4-aminobenzoate = 7,8-dihydropteroate + diphosphate
- FolC, Folylpolyglutamate synthase/Dihydrofolate synthase (COG0285; EC 6.3.2.12;EC 6.3.2.17): CJ193_RS00435 (WP_233430806.1, 462 aa)
  7,8-dihydropteroate + L-glutamate + ATP = 7,8-dihydrofolate + ADP + phosphate + H(+); (6S)-5,6,7,8-tetrahydrofolyl-(gamma-L-Glu)(n) + L-glutamate + ATP = (6S)-5,6,7,8-tetrahydrofolyl-(gamma-L-Glu)(n+1) + ADP + phosphate + H(+)
- FolA, Dihydrofolate reductase (COG0262; EC 1.5.1.3): CJ193_RS07115 (WP_101630420.1, 190 aa)
  (6S)-5,6,7,8-tetrahydrofolate + NADP(+) = 7,8-dihydrofolate + NADPH + H(+)
Not found in this genome: FolE2 (COG1469)

Pathway or system: Folate biosynthesis.
